Protein export - Spiroplasma eriocheiris
KEGG pathway seri03060
Organism: Spiroplasma eriocheiris (Prokaryotes > Bacteria > Mycoplasmatota > Spiroplasma)
Genes are placed on KEGG's reference pathway by orthology. The organism may not use every step.
Class: Genetic Information Processing > Folding, sorting and degradation

Genes:
- secY (SERIO_v1c03050): preprotein translocase subunit SecY [K03076]
- secG (SERIO_v1c01290): preprotein translocase subunit SecG [K03075]
- secDF (SERIO_v1c05080): preprotein translocase subunit SecD [K12257]
- yidC (SERIO_v1c12340): inner membrane protein translocase component YidC [K03217]
- secA (SERIO_v1c10570): preprotein translocase subunit SecA [K03070; EC 7.4.2.8]
- ffh (SERIO_v1c08750): signal recognition particle protein [K03106; EC 3.6.5.4]
- ftsY (SERIO_v1c01410): signal recognition particle-docking protein FtsY [K03110]
- lsp (SERIO_v1c07500): lipoprotein signal peptidase [K03101; EC 3.4.23.36]
